# Circadian rhythm - fly - Poecilia mexicana (shortfin molly)
KEGG pathway pmei04711
Organism: Poecilia mexicana (shortfin molly) (Eukaryotes > Animals > Fishes > other Teleostei)
Projected from a reference pathway through KEGG orthologs, so not all of it need apply to this organism.
Class: Organismal Systems > Environmental adaptation

Interactions and regulation (reference wiring, genes placed by orthology):
  csnk1e/106915477 [CSNK1E] changes state to csnk1e/106915477 [CSNK1E].
  csnk1e/106915477 [CSNK1E] changes state to csnk1e/106915477 [CSNK1E].
  csnk1e/106915477 [CSNK1E] inhibits the complex of bmal1a/106909962 [ARNTL] + clockb/clocka.
  The complex of bmal1a/106909962 [ARNTL] + clockb/clocka induces expression of hlfa group (hlfa, dbpa, hlfb, dbpb).
  hlfa group induces expression of clockb/clocka and bmal1a/106909962 [ARNTL].

Genes:
  clockb (106918699): circadian locomoter output cycles protein kaput-like isoform X1 [K02223; EC 2.3.1.48]
  clocka (106924117): circadian locomoter output cycles protein kaput-like isoform X1 [K02223; EC 2.3.1.48]
  106909962: aryl hydrocarbon receptor nuclear translocator-like protein 2 [K02296]
  bmal1a (106926042): aryl hydrocarbon receptor nuclear translocator-like protein 1 [K02296]
  gsk3ba (106927573): glycogen synthase kinase-3 beta isoform X1 [K03083; EC 2.7.11.26]
  106915477: casein kinase I isoform epsilon [K08960; EC 2.7.11.1]
  csnk1e (106925736): casein kinase I isoform epsilon-like [K08960; EC 2.7.11.1]
  hlfa (106912518): hepatic leukemia factor [K09057]
  dbpa (106919677): hepatic leukemia factor-like [K09057]
  hlfb (106924742): hepatic leukemia factor-like isoform X1 [K09057]
  dbpb (106929674): hepatic leukemia factor-like [K09057]
  atxn2l (106924694): ataxin-2-like protein isoform X1 [K23625]
  atxn2 (106924716): ataxin-2 isoform X1 [K23625]
  lsm12b (106919508): protein LSM12 [K23643]
